Pathway: Propanoate metabolism - Xylophilus rhododendri
KEGG pathway xyk00640
Organism: Xylophilus rhododendri (Prokaryotes > Bacteria > Betaproteobacteria > Xylophilus)
Projected from a reference pathway through KEGG orthologs, so not all of it need apply to this organism.
Class: Metabolism > Carbohydrate metabolism

Reactions:
  Propenoyl-CoA <=> 3-Hydroxypropionyl-CoA. 3-Hydroxypropionyl-CoA <=> Propenoyl-CoA + H2O (R03045, EC 4.2.1.17). Catalysed by enoyl-CoA hydratase: GT347_16565.
  3-Oxopropanoate => Acetyl-CoA. 3-Oxopropanoate + CoA + NAD+ <=> Acetyl-CoA + CO2 + NADH + H+ (R00705, EC 1.2.1.18, 1.2.1.27). Catalysed by malonate-semialdehyde dehydrogenase (acetylating) / methylmalonate-semialdehyde dehydrogenase: mmsA (GT347_12330), mmsA (GT347_16560).
  3-Oxopropanoate => Acetyl-CoA. 3-Oxopropanoate + CoA + NADP+ <=> Acetyl-CoA + CO2 + NADPH + H+ (R00706, EC 1.2.1.18). Catalysed by malonate-semialdehyde dehydrogenase (acetylating) / methylmalonate-semialdehyde dehydrogenase: mmsA.
  Propanoyl-CoA => (S)-Methylmalonyl-CoA. ATP + Propanoyl-CoA + HCO3- <=> ADP + Orthophosphate + (S)-Methylmalonyl-CoA (R01859, EC 6.4.1.3). Catalysed by acetyl-CoA/propionyl-CoA/long-chain acyl-CoA carboxylase, biotin carboxylase, biotin carboxyl carrier protein: GT347_17610.
  (R)-Methylmalonyl-CoA <=> Succinyl-CoA (R00833, EC 5.4.99.2). Catalysed by methylmalonyl-CoA mutase: scpA (GT347_24940).
  Oxaloacetate + Propanoyl-CoA <=> 2-Methylcitrate. 2-Methylcitrate + CoA <=> Propanoyl-CoA + Oxaloacetate + H2O (R00931, EC 2.3.3.5). Catalysed by 2-methylcitrate synthase: prpC (GT347_22165).
  2-Methyl-trans-aconitate <=> (Z)-But-2-ene-1,2,3-tricarboxylate (R11264, EC 5.3.3.-). Catalysed by 2-methylaconitate isomerase: prpF (GT347_22150), GT347_26925.
  (Z)-But-2-ene-1,2,3-tricarboxylate <=> (2S,3R)-3-Hydroxybutane-1,2,3-tricarboxylate. (2S,3R)-3-Hydroxybutane-1,2,3-tricarboxylate <=> (Z)-But-2-ene-1,2,3-tricarboxylate + H2O (R04425, EC 4.2.1.99). Catalysed by aconitate hydratase 2 / 2-methylisocitrate dehydratase: acnB (GT347_23430); aconitate hydratase A / 2-methylisocitrate dehydratase: acnA (GT347_08720).
  (2S,3R)-3-Hydroxybutane-1,2,3-tricarboxylate <=> Succinate. (2S,3R)-3-Hydroxybutane-1,2,3-tricarboxylate <=> Pyruvate + Succinate (R00409, EC 4.1.3.30). Catalysed by isocitrate/methylisocitrate lyase: aceA (GT347_24410).
  Propanoyl-CoA <=> Propionyladenylate. Propionyladenylate + CoA <=> AMP + Propanoyl-CoA (R00926, EC 6.2.1.1, 6.2.1.17). Catalysed by acetyl-CoA synthetase: acs (GT347_23570); propionyl-CoA synthetase: GT347_03745.
  Propionyladenylate <=> Propanoate. ATP + Propanoate <=> Diphosphate + Propionyladenylate (R01354, EC 6.2.1.1, 6.2.1.17). Catalysed by acetyl-CoA synthetase: acs; propionyl-CoA synthetase: GT347_03745.
  Enzyme N6-(dihydrolipoyl)lysine => Enzyme N6-(lipoyl)lysine. Enzyme N6-(dihydrolipoyl)lysine + NAD+ <=> Enzyme N6-(lipoyl)lysine + NADH + H+ (R07618, EC 1.8.1.4). Catalysed by dihydrolipoyl dehydrogenase: lpdA (GT347_03765), lpdA (GT347_23890).
  3-Oxopropanoate <=> beta-Alanine. L-Alanine + 3-Oxopropanoate <=> Pyruvate + beta-Alanine (R00907, EC 2.6.1.18). Catalysed by beta-alanine--pyruvate transaminase: GT347_11510, GT347_23100.
  beta-Alanine <=> 3-Oxopropanoate. beta-Alanine + 2-Oxoglutarate <=> 3-Oxopropanoate + L-Glutamate (R00908, EC 2.6.1.19). Catalysed by 4-aminobutyrate aminotransferase: gabT (GT347_13075); 4-aminobutyrate aminotransferase / (S)-3-amino-2-methylpropionate transaminase / 5-aminovalerate transaminase: GT347_17255.
  Acetyl-CoA => Malonyl-CoA. ATP + Acetyl-CoA + HCO3- <=> ADP + Orthophosphate + Malonyl-CoA (R00742, EC 6.4.1.2). Catalysed by acetyl-CoA carboxylase, biotin carboxylase subunit: accC (GT347_18610); acetyl-CoA carboxylase carboxyl transferase subunit alpha: GT347_01380; acetyl-CoA carboxylase carboxyl transferase subunit beta: GT347_23685; acetyl-CoA carboxylase biotin carboxyl carrier protein: GT347_18605; acetyl-CoA/propionyl-CoA/long-chain acyl-CoA carboxylase, biotin carboxylase, biotin carboxyl carrier protein: GT347_17610.
  (S)-Methylmalonate semialdehyde => Propanoyl-CoA. (S)-Methylmalonate semialdehyde + CoA + NAD+ <=> Propanoyl-CoA + CO2 + NADH + H+ (R00935, EC 1.2.1.27). Catalysed by malonate-semialdehyde dehydrogenase (acetylating) / methylmalonate-semialdehyde dehydrogenase: mmsA.
  Succinate <=> Succinyl-CoA. ATP + Succinate + CoA <=> ADP + Orthophosphate + Succinyl-CoA (R00405, EC 6.2.1.5). Catalysed by succinyl-CoA synthetase alpha subunit: sucD (GT347_13910); succinyl-CoA synthetase beta subunit: sucC (GT347_13905).
